Nitrate reduction (assimilation) in Nocardioides seonyuensis

Class: Nitrogen metabolism. Proteins placed by automatic annotation (unreviewed entries).

Member: assimilatory sulfite reductase (ferredoxin) (EC 1.8.7.1). Genes: nirB (EXE58_06400, A0A4P7IKP0)
  hydrogen sulfide + 6 oxidized [2Fe-2S]-[ferredoxin] + 3 H2O = sulfite + 6 reduced [2Fe-2S]-[ferredoxin] + 7 H(+) [RHEA:23132]
